Organism: Bos indicus. Proteins placed by automatic annotation (unreviewed entries).

Sub-pathway: CTP from cytidine
Step 1 of 3: uridine/cytidine kinase (EC 2.7.1.48). Genes: UCK1 (A0A6P5CM71), UCKL1 (A0A6P5CNA3), UCK2 (A0A6P5DV84)
  uridine + ATP = UMP + ADP + H(+) [RHEA:16825]
  cytidine + ATP = CMP + ADP + H(+) [RHEA:24674]
Step 1 of 3: uridine/cytidine kinase (EC 2.7.1.48). Genes: UCK1 (A0A6P5CLS1), UCK2 (A0A6P5DV75)
  cytidine + ATP = CMP + ADP + H(+) [RHEA:24674]
  uridine + ATP = UMP + ADP + H(+) [RHEA:16825]

Pathway: CTP biosynthesis via salvage pathway (pyrimidine metabolism) in Bos indicus.
